A KEGG organism pathway
Organism: Empedobacter haloabium (Prokaryotes > Bacteria > Betaproteobacteria > unclassified Telluria group)
The steps and any description are KEGG's general ones. This genome's genes are matched to them by orthology.

[Genes]
- E7V67_021625: phytanoyl-CoA dioxygenase family protein [K00477; EC 1.14.11.18]
- E7V67_000170: long-chain fatty acid--CoA ligase [K01897; EC 6.2.1.3]
- E7V67_000175: long-chain fatty acid--CoA ligase [K01897; EC 6.2.1.3]
- E7V67_012725: long-chain-fatty-acid--CoA ligase [K01897; EC 6.2.1.3]
- E7V67_019945: AMP-binding protein [K01897; EC 6.2.1.3]
- E7V67_027705: AMP-binding protein [K01897; EC 6.2.1.3]
- nudC (E7V67_025580): NAD(+) diphosphatase [K03426; EC 3.6.1.22]
- E7V67_017750: FAD-binding oxidoreductase [K00803; EC 2.5.1.26]
- E7V67_007020: NADP-dependent isocitrate dehydrogenase [K00031; EC 1.1.1.42]
- icd (E7V67_007030): NADP-dependent isocitrate dehydrogenase [K00031; EC 1.1.1.42]
- E7V67_026615: hydroxymethylglutaryl-CoA lyase [K01640; EC 4.1.3.4]
- E7V67_001360: catalase [K03781; EC 1.11.1.6]
- E7V67_019155: catalase [K03781; EC 1.11.1.6]
- E7V67_021740: catalase [K03781; EC 1.11.1.6]
- sodC (E7V67_022675): superoxide dismutase [Cu-Zn] SodC [K04565; EC 1.15.1.1]
- sodB (E7V67_006655): superoxide dismutase [Fe] [K04564; EC 1.15.1.1]

The pathway described above: Peroxisome - Empedobacter haloabium
KEGG pathway ehb04146
Class: Cellular Processes > Transport and catabolism
